Afu_draft (panAsp-GEM): Glyoxylate and dicarboxylate metabolism
Organism: Aspergillus fumigatus
3 reactions and 1 gene.
The model file names no subsystems; reactions are grouped by the subsystem or pathway that their identifiers have in BiGG, VMH, KEGG or MetaCyc, so a group may be only a fragment of its pathway.

1. glycolaldehyde:NAD+ oxidoreductase (R1266), EC 1.2.1.21
   H2O + NAD(+) + glycolaldehyde → NADH + glycolate  (cytoplasm)
   Rhea 20004; KEGG R01333; MetaNetX MNXR100060

2. glycolate:oxygen 2-oxidoreductase (R1267), EC 1.1.3.15
   oxygen + glycolate → glyoxylate + H2O2  (cytoplasm)
   Genes: cluster_3288
   Rhea 25314; KEGG R00475; MetaNetX MNXR100338

3. glycolate:oxygen 2-oxidoreductase (R1268), EC 1.1.3.15
   oxygen + glycolate → H2O2 + glyoxylate  (peroxisome)
   Genes: cluster_3288
   Rhea 25314; KEGG R00475; MetaNetX MNXR100338